CTP biosynthesis via de novo pathway in Allosaccharopolyspora coralli

Class: Pyrimidine metabolism. Proteins placed by automatic annotation (unreviewed entries).

Sub-pathway: UDP from UMP (UMPK route)
Step 1 of 1: UMP kinase (EC 2.7.4.22). Genes: pyrH (GIY23_17195, A0A5Q3QGJ2)
  UMP + ATP = UDP + ADP [RHEA:24400]

Sub-pathway: CTP from UDP
Step 2 of 2: CTP synthase (glutamine hydrolyzing) (EC 6.3.4.2). Genes: pyrG (GIY23_14565, A0A5Q3Q7I6)
  UTP + L-glutamine + ATP + H2O = CTP + L-glutamate + ADP + phosphate + 2 H(+) [RHEA:26426]
  UTP + NH4(+) + ATP = CTP + ADP + phosphate + 2 H(+) [RHEA:16597]
  L-glutamine + H2O = L-glutamate + NH4(+) [RHEA:15889]
